Organism: Cucumis sativus
Source: MapMan bin assignment (MapMan store resource 536)

Genes assigned to this bin (1):
- csav3_7g003660

MapMan bin: Protein biosynthesis > organelle machinery > plastidial ribosome biogenesis > large ribosomal subunit proteome > component uL6c
Identifier: 17.6.2.2.6
Parent bin: Protein biosynthesis > organelle machinery > plastidial ribosome biogenesis > large ribosomal subunit proteome
